One subsystem of EMBL GEMs Algibacter lectus DSM 15365, a genome-scale metabolic model of Algibacter lectus DSM 15365: 6 reactions and 4 genes.
The model file names no subsystems; reactions are grouped by the subsystem or pathway that their identifiers have in BiGG, VMH, KEGG or MetaCyc, so a group may be only a fragment of its pathway.

reaction | equation | compartment | EC | gene rule | PMID
4 Hydroxyphenylpyruvateoxygen oxidoreductase | 3-(4-Hydroxyphenyl)pyruvate + O2 → CO2 + Homogentisate | cytosol | 1.13.11.27 | WP_074937466.1 | -
Homogentisateoxygen 1 2 oxidoreductase  decyclizing | O2 + Homogentisate → H+ + 4 Maleylacetoacetate | cytosol | 1.13.11.5 | WP_074937461.1 | -
Maleylacetoacetate isomerase | 4 Maleylacetoacetate → 4 Fumarylacetoacetate | cytosol | 5.2.1.2 | - | -
Fumarylacetoacetase | H2O + 4 Fumarylacetoacetate → Acetoacetate + Fumarate + H+ | cytosol | 3.7.1.2 | WP_074935356.1 | -
4 carboxy 2 hydroxymuconate 6 semialdehyde dehydrogenase | H2O + NAD+ + 2-Hydroxy-5-carboxymethylmuconate-Semialdehyde → 2 H+ + NADH + 5-Carboxymethyl-2-hydroxymuconate | cytosol | 1.2.1.60 | - | -
2-hydroxyhepta-2,4-diene-1,7-dioate isomerase | 2-Hydroxyhepta-2-4-dienedioate ⇌ 2-Oxohept-3-ene-1,7-dioate | cytosol | - | WP_042497410.1 | -

Genes: WP_074937466.1, WP_074935356.1, WP_074937461.1, WP_042497410.1

Subsystem: Tyrosine metabolism